Chorismate biosynthesis in Ureibacillus antri

Class: Metabolic intermediate biosynthesis. Proteins placed by automatic annotation (unreviewed entries).

Sub-pathway: chorismate from D-erythrose 4-phosphate and phosphoenolpyruvate
Step 2 of 7: 3-dehydroquinate synthase (EC 4.2.3.4). Genes: aroB (EK386_03880, A0A432LEE9)
  7-phospho-2-dehydro-3-deoxy-D-arabino-heptonate = 3-dehydroquinate + phosphate [RHEA:21968]
Step 3 of 7: 3-dehydroquinate dehydratase (EC 4.2.1.10). Genes: aroQ (EK386_00540, A0A3S0RY19)
  3-dehydroquinate = 3-dehydroshikimate + H2O [RHEA:21096]
Step 4 of 7: shikimate dehydrogenase (NADP(+)) (EC 1.1.1.25). Genes: aroE (EK386_01260, A0A3S0RY80), aroE (EK386_14350, A0A432L9I6)
  shikimate + NADP(+) = 3-dehydroshikimate + NADPH + H(+) [RHEA:17737]
Step 5 of 7: shikimate kinase (EC 2.7.1.71). Genes: aroK (EK386_00610, A0A3S0PSG5)
  shikimate + ATP = 3-phosphoshikimate + ADP + H(+) [RHEA:13121]
Step 6 of 7: 3-phosphoshikimate 1-carboxyvinyltransferase (EC 2.5.1.19). Genes: aroA (EK386_03900, A0A3S0RX25)
  3-phosphoshikimate + phosphoenolpyruvate = 5-O-(1-carboxyvinyl)-3-phosphoshikimate + phosphate [RHEA:21256]
Step 7 of 7: chorismate synthase (EC 4.2.3.5). Genes: aroC (EK386_03875, A0A3S0PRA7)
  5-O-(1-carboxyvinyl)-3-phosphoshikimate = chorismate + phosphate [RHEA:21020]
